MapMan bin: Secondary metabolism > terpenoids > methylerythritol phosphate (MEP) pathway > 2-C-methyl-D-erythritol 2,4-cyclodiphosphate synthase
Species: Calamus simplicifolius
Database: MapMan bin assignment (PLAZA 5.0)
Identifier: 9.1.2.6
Parent bin: Secondary metabolism > terpenoids > methylerythritol phosphate (MEP) pathway

Genes assigned to this bin (1):
- CALSI_Maker00048499
